Organism: Lotus japonicus
Source: MapMan bin assignment (MapMan store resource 543)

Genes assigned to this bin (6):
lotjagi1g1v0553400, lotjagi1g1v0585800, lotjagi1g1v0677100, lotjagi5g1v0059100, lotjagi5g1v0071800, lotjagi6g1v0143700_lc

MapMan bin: Solute transport > carrier-mediated transport > DMT superfamily > solute transporter (TPPT)
Identifier: 24.2.1.7
Parent bin: Solute transport > carrier-mediated transport > DMT superfamily
